Pathway: Phenylalanine, tyrosine and tryptophan biosynthesis - Thermococcus celer
KEGG pathway tce00400
Organism: Thermococcus celer (Prokaryotes > Archaea > Methanobacteriota > Thermococcus)
Genes are placed on KEGG's reference pathway by orthology. The organism may not use every step.
Only part of this genome's gene assignments is listed here.
Class: Metabolism > Amino acid metabolism

Tryptophan biosynthesis, chorismate => tryptophan (module M00023, complete in this genome)
1) Chorismate => Anthranilate. Chorismate + Ammonia <=> Anthranilate + Pyruvate + H2O (R00985, EC 4.1.3.27). Catalysed by anthranilate synthase component I: A3L02_04675; anthranilate synthase component II: A3L02_04670. Alternatively: Chorismate + L-Glutamine <=> Anthranilate + Pyruvate + L-Glutamate (R00986, EC 4.1.3.27). Catalysed by anthranilate synthase component I: A3L02_04675; anthranilate synthase component II: A3L02_04670.
2) Anthranilate <=> N-(5-Phospho-D-ribosyl)anthranilate. N-(5-Phospho-D-ribosyl)anthranilate + Diphosphate <=> Anthranilate + 5-Phospho-alpha-D-ribose 1-diphosphate (R01073, EC 2.4.2.18). Catalysed by anthranilate phosphoribosyltransferase: A3L02_04680.
3) N-(5-Phospho-D-ribosyl)anthranilate <=> 1-(2-Carboxyphenylamino)-1-deoxy-D-ribulose 5-phosphate (R03509, EC 5.3.1.24). Catalysed by phosphoribosylanthranilate isomerase: A3L02_04665.
4) 1-(2-Carboxyphenylamino)-1-deoxy-D-ribulose 5-phosphate <=> Indoleglycerol phosphate. 1-(2-Carboxyphenylamino)-1-deoxy-D-ribulose 5-phosphate <=> Indoleglycerol phosphate + CO2 + H2O (R03508, EC 4.1.1.48). Catalysed by indole-3-glycerol phosphate synthase: A3L02_04685.
5) Indoleglycerol phosphate <=> L-Tryptophan. L-Serine + Indoleglycerol phosphate <=> L-Tryptophan + D-Glyceraldehyde 3-phosphate + H2O (R02722, EC 4.2.1.20). Catalysed by tryptophan synthase alpha chain: A3L02_04655; tryptophan synthase beta chain: A3L02_04660; tryptophan synthase beta chain: A3L02_10000.

Shikimate pathway, phosphoenolpyruvate + erythrose-4P => chorismate (module M00022, partly present)
1) Phosphoenolpyruvate + D-Erythrose 4-phosphate => 2-Dehydro-3-deoxy-D-arabino-heptonate 7-phosphate. Reaction R01826.
2) 2-Dehydro-3-deoxy-D-arabino-heptonate 7-phosphate => 3-Dehydroquinate. 2-Dehydro-3-deoxy-D-arabino-heptonate 7-phosphate <=> 3-Dehydroquinate + Orthophosphate (R03083, EC 4.2.3.4). Catalysed by 3-dehydroquinate synthase: A3L02_04710.
3) 3-Dehydroquinate <=> 3-Dehydroshikimate. 3-Dehydroquinate <=> 3-Dehydroshikimate + H2O (R03084, EC 4.2.1.10). Catalysed by 3-dehydroquinate dehydratase I: A3L02_04715.
4) 3-Dehydroshikimate <=> Shikimate. Shikimate + NADP+ <=> 3-Dehydroshikimate + NADPH + H+ (R02413, EC 1.1.1.25). Catalysed by shikimate dehydrogenase: A3L02_04720.
5) Shikimate => Shikimate 3-phosphate. ATP + Shikimate <=> ADP + Shikimate 3-phosphate (R02412, EC 2.7.1.71). Catalysed by shikimate kinase: A3L02_04725.
6) Shikimate 3-phosphate <=> 5-O-(1-Carboxyvinyl)-3-phosphoshikimate. Phosphoenolpyruvate + Shikimate 3-phosphate <=> Orthophosphate + 5-O-(1-Carboxyvinyl)-3-phosphoshikimate (R03460, EC 2.5.1.19). Catalysed by 3-phosphoshikimate 1-carboxyvinyltransferase: A3L02_04730.
7) 5-O-(1-Carboxyvinyl)-3-phosphoshikimate => Chorismate. 5-O-(1-Carboxyvinyl)-3-phosphoshikimate <=> Chorismate + Orthophosphate (R01714, EC 4.2.3.5). Catalysed by chorismate synthase: A3L02_04735.

Tyrosine biosynthesis, chorismate => HPP => tyrosine (module M00025, partly present)
1) Chorismate <=> Prephenate (R01715, EC 5.4.99.5). Catalysed by chorismate mutase: A3L02_04740.
2) Prephenate <=> 3-(4-Hydroxyphenyl)pyruvate. Prephenate + NAD+ <=> 3-(4-Hydroxyphenyl)pyruvate + CO2 + NADH + H+ (R01728, EC 1.3.1.12). Catalysed by prephenate dehydrogenase: A3L02_04750.
3) 3-(4-Hydroxyphenyl)pyruvate <=> L-Tyrosine. L-Tyrosine + 2-Oxoglutarate <=> 3-(4-Hydroxyphenyl)pyruvate + L-Glutamate (R00734, EC 2.6.1.1, 2.6.1.9). Catalysed by aspartate aminotransferase: A3L02_04745, A3L02_05740; histidinol-phosphate aminotransferase: A3L02_02960, A3L02_03955.

Further reactions
  Phenylpyruvate <=> L-Phenylalanine. L-Phenylalanine + 2-Oxoglutarate <=> Phenylpyruvate + L-Glutamate (R00694, EC 2.6.1.1, 2.6.1.9). Catalysed by aspartate aminotransferase: A3L02_04745, A3L02_05740; histidinol-phosphate aminotransferase: A3L02_02960, A3L02_03955.
  Indoleglycerol phosphate <=> Indole. Indoleglycerol phosphate <=> Indole + D-Glyceraldehyde 3-phosphate (R02340, EC 4.2.1.20). Catalysed by tryptophan synthase alpha chain: A3L02_04655; tryptophan synthase beta chain: A3L02_04660; tryptophan synthase beta chain: A3L02_10000.
  Indole => L-Tryptophan. L-Serine + Indole <=> L-Tryptophan + H2O (R00674, EC 4.2.1.20). Catalysed by tryptophan synthase alpha chain: A3L02_04655; tryptophan synthase beta chain: A3L02_04660; tryptophan synthase beta chain: A3L02_10000.

Modules complete in this genome
  Tryptophan biosynthesis, chorismate => tryptophan (M00023)
